XMP biosynthesis via de novo pathway in Lacticaseibacillus saniviri JCM 17471 = DSM 24301

Class: Purine metabolism. Proteins placed by automatic annotation (unreviewed entries).

Sub-pathway: XMP from IMP
Step 1 of 1: IMP dehydrogenase (EC 1.1.1.205). Genes: guaB (IV56_GL001168, A0A0R2MVJ1)
  IMP + NAD(+) + H2O = XMP + NADH + H(+) [RHEA:11708]
